1-deoxy-D-xylulose 5-phosphate biosynthesis in Tritonibacter litoralis

Class: Metabolic intermediate biosynthesis. Proteins placed by automatic annotation (unreviewed entries).

Sub-pathway: 1-deoxy-D-xylulose 5-phosphate from D-glyceraldehyde 3-phosphate and pyruvate
Step 1 of 1: 1-deoxy-D-xylulose-5-phosphate synthase (EC 2.2.1.7). Genes: dxs (GFB49_07535, A0A843YEL2)
  D-glyceraldehyde 3-phosphate + pyruvate + H(+) = 1-deoxy-D-xylulose 5-phosphate + CO2 [RHEA:12605]
